Sphingolipid metabolism in Zonotrichia albicollis

Class: Lipid metabolism. Proteins placed by automatic annotation (unreviewed entries).

Member: sphingomyelin phosphodiesterase (EC 3.1.4.12). Genes: SMPD3 (A0A8D2MXJ8)
  a sphingomyelin + H2O = phosphocholine + an N-acylsphing-4-enine + H(+) [RHEA:19253]
  an N-(acyl)-sphingosylphosphocholine + H2O = an N-acyl-sphingoid base + phosphocholine + H(+) [RHEA:45300]
  1-hexadecanoyl-sn-glycero-3-phosphocholine + H2O = 1-hexadecanoyl-sn-glycerol + phosphocholine + H(+) [RHEA:41119]
  1-O-octadecyl-sn-glycero-3-phosphocholine + H2O = 1-O-octadecyl-sn-glycerol + phosphocholine + H(+) [RHEA:39923]
  a sphingosylphosphocholine + H2O = a sphingoid base + phosphocholine + H(+) [RHEA:45296]
  N-(hexadecanoyl)-sphing-4-enine-1-phosphocholine + H2O = N-hexadecanoylsphing-4-enine + phosphocholine + H(+) [RHEA:45644]
  N-(15Z-tetracosenoyl)sphing-4-enine-1-phosphocholine + H2O = N-(15Z-tetracosenoyl)-sphing-4-enine + phosphocholine + H(+) [RHEA:45320]
  N-(tetracosanoyl)-sphing-4-enine-1-phosphocholine + H2O = N-tetracosanoyl-sphing-4-enine + phosphocholine + H(+) [RHEA:45324]
Member: ceramidase (EC 3.5.1.23). Genes: ACER1 (A0A8D2MI14), ACER2 (A0A8D2N5L7), ACER3 (A0A8D2NB81)
  an N-acylsphing-4-enine + H2O = sphing-4-enine + a fatty acid [RHEA:20856]
  N-(9Z-octadecenoyl)-sphing-4-enine + H2O = sphing-4-enine + (9Z)-octadecenoate [RHEA:41299]
  an N-acylsphinganine + H2O = sphinganine + a fatty acid [RHEA:33551]
Member. Genes: LOC102062455 (A0A8D2M2V4), ENSZALG00000001557.1 (A0A8D2M4G3), CERS3 (A0A8D2MH96), CERS5 (A0A8D2NHL4), CERS6 (A0A8D2QJR6)
  sphinganine + octadecanoyl-CoA = N-(octadecanoyl)-sphinganine + CoA + H(+) [RHEA:36547]
Member. Genes: UGCG (A0A8D2N244)
  N-(9Z-octadecenoyl)-sphing-4-enine + UDP-alpha-D-xylose = beta-D-xylosyl-(1<->1')-N-(9Z-octadecenoyl)-sphing-4-enine + UDP + H(+) [RHEA:70247]
  UDP-alpha-D-xylose + an N-acylsphing-4-enine = a beta-D-xylosyl-(1<->1')-N-acylsphing-4-enine + UDP + H(+) [RHEA:70243]
Other members. Genes: SPTSSA (A0A8D2M4K8), ENSZALG00000007670.1 (A0A8D2MLL2)
